L-kynurenine degradation in Streptomyces jeddahensis

Class: Amino-acid degradation. Proteins placed by automatic annotation (unreviewed entries).

Sub-pathway: L-alanine and anthranilate from L-kynurenine
Step 1 of 1: kynureninase (EC 3.7.1.3). Genes: kynU (STSP_50270, A0A177HMI9)
  3-hydroxy-L-kynurenine + H2O = 3-hydroxyanthranilate + L-alanine + H(+) [RHEA:25143]
  L-kynurenine + H2O = anthranilate + L-alanine + H(+) [RHEA:16813]
